Organism: Streptomyces alkaliterrae. Proteins placed by automatic annotation (unreviewed entries).

Sub-pathway: phosphatidylethanolamine from CDP-diacylglycerol
Step 2 of 2: phosphatidylserine decarboxylase (EC 4.1.1.65). Genes: psd (FNX44_001980, A0A5P0YL96)
  a 1,2-diacyl-sn-glycero-3-phospho-L-serine + H(+) = a 1,2-diacyl-sn-glycero-3-phosphoethanolamine + CO2 [RHEA:20828]

Pathway: phosphatidylethanolamine biosynthesis (phospholipid metabolism) in Streptomyces alkaliterrae.
